A KEGG organism pathway
Organism: Piscirickettsia salmonis (Prokaryotes > Bacteria > other Gammaproteobacteria > Piscirickettsia)
Projected from a reference pathway through KEGG orthologs, so not all of it need apply to this organism.

[Reaction sequence 1 (genes listed for only part of it)]
1. D-Erythrose 4-phosphate <=> 4-Phospho-D-erythronate. Reaction R01825. No gene is listed for this step.
2. 4-Phospho-D-erythronate <=> 2-Oxo-3-hydroxy-4-phosphobutanoate. 4-Phospho-D-erythronate + NAD+ <=> 2-Oxo-3-hydroxy-4-phosphobutanoate + NADH + H+ (R04210, EC 1.1.1.290). Catalysed by erythronate-4-phosphate dehydrogenase: PSLF89_1812.
3. 2-Oxo-3-hydroxy-4-phosphobutanoate <=> O-Phospho-4-hydroxy-L-threonine. O-Phospho-4-hydroxy-L-threonine + 2-Oxoglutarate <=> 2-Oxo-3-hydroxy-4-phosphobutanoate + L-Glutamate (R05085, EC 2.6.1.52). Catalysed by phosphoserine aminotransferase: PSLF89_2893.
4. O-Phospho-4-hydroxy-L-threonine => 2-Amino-3-oxo-4-phosphonooxybutyrate. O-Phospho-4-hydroxy-L-threonine + NAD+ <=> 2-Amino-3-oxo-4-phosphonooxybutyrate + NADH + H+ (R05681, EC 1.1.1.262). Catalysed by 4-hydroxythreonine-4-phosphate dehydrogenase: pdxA (PSLF89_3130).
5. 2-Amino-3-oxo-4-phosphonooxybutyrate => 3-Amino-2-oxopropyl phosphate. 2-Amino-3-oxo-4-phosphonooxybutyrate <=> 3-Amino-2-oxopropyl phosphate + CO2 (R07406, EC 1.1.1.262). Catalysed by 4-hydroxythreonine-4-phosphate dehydrogenase: pdxA.
6. 3-Amino-2-oxopropyl phosphate => Pyridoxine phosphate. Reaction R05838. No gene is listed for this step.
7. Pyridoxine phosphate => Pyridoxal phosphate. Pyridoxine phosphate + Oxygen <=> Hydrogen peroxide + Pyridoxal phosphate (R00278, EC 1.4.3.5). Catalysed by pyridoxamine 5'-phosphate oxidase: PSLF89_3216, PSLF89_1527.

[Further reactions]
- O-Phospho-4-hydroxy-L-threonine => 4-Hydroxy-L-threonine. O-Phospho-4-hydroxy-L-threonine + H2O <=> 4-Hydroxy-L-threonine + Orthophosphate (R05086, EC 4.2.3.1). Catalysed by threonine synthase: PSLF89_1691.
- Pyridoxal => Pyridoxal phosphate. ATP + Pyridoxal <=> ADP + Pyridoxal phosphate (R00174, EC 2.7.1.35). Catalysed by pyridoxine kinase: PSLF89_1906.
- Pyridoxine <=> Pyridoxal. Pyridoxine + Oxygen <=> Pyridoxal + Hydrogen peroxide (R01711, EC 1.4.3.5). Catalysed by pyridoxamine 5'-phosphate oxidase: PSLF89_3216, PSLF89_1527.
- Pyridoxine => Pyridoxine phosphate. ATP + Pyridoxine <=> ADP + Pyridoxine phosphate (R01909, EC 2.7.1.35). Catalysed by pyridoxine kinase: PSLF89_1906.
- Pyridoxamine phosphate => Pyridoxal phosphate. Pyridoxamine phosphate + H2O + Oxygen <=> Pyridoxal phosphate + Ammonia + Hydrogen peroxide (R00277, EC 1.4.3.5). Catalysed by pyridoxamine 5'-phosphate oxidase: PSLF89_3216, PSLF89_1527.
- Pyridoxamine <=> Pyridoxal. Pyridoxamine + H2O + Oxygen <=> Pyridoxal + Ammonia + Hydrogen peroxide (R01710, EC 1.4.3.5). Catalysed by pyridoxamine 5'-phosphate oxidase: PSLF89_3216, PSLF89_1527.
- Pyridoxamine => Pyridoxamine phosphate. ATP + Pyridoxamine <=> ADP + Pyridoxamine phosphate (R02493, EC 2.7.1.35). Catalysed by pyridoxine kinase: PSLF89_1906.

Name of this pathway: Vitamin B6 metabolism - Piscirickettsia salmonis
KEGG pathway psal00750
Class: Metabolism > Metabolism of cofactors and vitamins
